FoF1-type ATP synthase in Roseinatronobacter S2

Genome GCF_029581395.1 (Alphaproteobacteria); 8 of 12 orthologous groups present.

- AtpA, FoF1-type ATP synthase, alpha subunit (COG0056; EC 7.1.2.2): P8S53_RS12190 (WP_277804241.1, 512 aa)
- AtpD, FoF1-type ATP synthase, beta subunit (COG0055; EC 7.1.2.2): P8S53_RS12200 (WP_277804243.1, 472 aa)
- AtpG, FoF1-type ATP synthase, gamma subunit (COG0224; EC 7.1.2.2): P8S53_RS12195 (WP_277804242.1, 291 aa)
- AtpH, FoF1-type ATP synthase, delta subunit (COG0712; EC 7.1.2.2): P8S53_RS12185 (WP_277804240.1, 186 aa)
- AtpC, FoF1-type ATP synthase, epsilon subunit (COG0355; EC 7.1.2.2): P8S53_RS12205 (WP_277804244.1, 131 aa)
- AtpB, FoF1-type ATP synthase, membrane subunit a (COG0356; EC 7.1.2.2): P8S53_RS13255 (WP_306417934.1, 235 aa)
- AtpF, FoF1-type ATP synthase, membrane subunit b or b' (COG0711; EC 7.1.2.2): P8S53_RS13240 (WP_277804443.1, 187 aa), P8S53_RS13245 (WP_277804444.1, 173 aa)
- AtpZ, FoF1-type ATP synthase AtpZ/Atp1/AtpQ subunit, putative Ca2+/Mg2+ transporter (COG5336; EC 7.1.2.2): P8S53_RS13260 (WP_277804446.1, 117 aa)
Not found in this genome: AtpE (COG0636), AtpI (COG3312), Atp1 (COG5756), AtpR (COG5757)
